# Phosphotransferase system (PTS) - Bacillaceae bacterium IKA-2
KEGG pathway bbam02060
Organism: Bacillaceae bacterium IKA-2 (Prokaryotes > Bacteria > Bacilli > unclassified Bacillaceae)
Derived from the reference map by orthology, which does not show that the pathway is active here.
Only part of this genome's gene assignments is listed here.
Class: Environmental Information Processing > Membrane transport

Interactions and regulation (reference wiring, genes placed by orthology)
- Key: -> activation, -| inhibition, => induced expression, =| repressed expression, --- binding, -+- dissociation, ..> indirect effect, -/- lost interaction, ... state change.
- D-Glucose is linked to RJD24_12075 [crr] (relation type not given)
- RJD24_12075 [crr] is linked to D-Glucose 6-phosphate (relation type not given)
- pfkB is linked to beta-D-Fructose 1,6-bisphosphate (relation type not given)
- Maltose/D-Glucose is linked to RJD24_12075 [crr] (relation type not given)
- RJD24_12075 [crr] is linked to Maltose 6'-phosphate/D-Glucose 6-phosphate (relation type not given)
- D-Glucose/D-Glucoside is linked to ptsG (relation type not given)
- ptsG is linked to D-Glucose 6-phosphate (relation type not given)
- Arbutin/Salicin/Cellobiose is linked to RJD24_12075 [crr] (relation type not given)
- RJD24_12075 [crr] is linked to Arbutin 6-phosphate/Salicin 6-phosphate/6-Phospho-beta-D-glucosyl-(1,4)-D-glucose (relation type not given)
- alpha,alpha-Trehalose is linked to the complex of treP + RJD24_12075 [crr] (relation type not given)
- The complex of treP + RJD24_12075 [crr] is linked to alpha,alpha'-Trehalose 6-phosphate (relation type not given)
- N-Acetylmuramate is linked to RJD24_12075 [crr] (relation type not given)
- RJD24_12075 [crr] is linked to N-Acetylmuramic acid 6-phosphate (relation type not given)

Genes
- pfkB (RJD24_17720): 1-phosphofructokinase [K00882; EC 2.7.1.56]
- RJD24_12075: PTS glucose transporter subunit IIA [K02777; EC 2.7.1.-]
- treP (RJD24_12090): trehalose PTS system EIIBC or EIIBCA component [K02819; EC 2.7.1.201]
- ptsP (RJD24_17705): phosphoenolpyruvate-protein phosphotransferase (PTS system enzyme I) [K08483; EC 2.7.3.9]
- ptsG (RJD24_07030): glucose PTS system EIICBA or EIICB component [K20118; EC 2.7.1.199]
- ptsG (RJD24_17485): glucose PTS system EIICBA or EIICB component [K20118; EC 2.7.1.199]
